# Protein translocation > endoplasmic reticulum > co-translational insertion system > Sec61 subcomplex > subunit alpha

Organism: Avicennia marina
Source: MapMan bin assignment (PLAZA 5.0)

Genes assigned to this bin (3):
- MSTRG.14240
- MSTRG.14969
- MSTRG.6682

Identifier: 23.3.1.3.1
Parent bin: Protein translocation > endoplasmic reticulum > co-translational insertion system > Sec61 subcomplex
